Gluconeogenesis in Eshraghiella crossota DSM 2876

Class: Carbohydrate biosynthesis. Proteins placed by automatic annotation (unreviewed entries).

Member: glucose-6-phosphate isomerase (EC 5.3.1.9). Genes: pgi (BUTYVIB_02460, D4S308)
  alpha-D-glucose 6-phosphate = beta-D-fructose 6-phosphate [RHEA:11816]
Member: triose-phosphate isomerase (EC 5.3.1.1). Genes: tpiA (BUTYVIB_01519, D4S0A2)
  D-glyceraldehyde 3-phosphate = dihydroxyacetone phosphate [RHEA:18585]
Member: phosphoenolpyruvate carboxykinase (ATP) (EC 4.1.1.49). Genes: pckA (BUTYVIB_01986, D4S1L4)
  oxaloacetate + ATP = phosphoenolpyruvate + ADP + CO2 [RHEA:18617]
